Tetrahydrofolate interconversion in Gracilibacillus thailandensis

Class: One-carbon metabolism. Proteins placed by automatic annotation (unreviewed entries).

Member: glycine hydroxymethyltransferase (EC 2.1.2.1). Genes: glyA (GH885_07060, A0A6N7QVI0)
  (6R)-5,10-methylene-5,6,7,8-tetrahydrofolate + glycine + H2O = (6S)-5,6,7,8-tetrahydrofolate + L-serine [RHEA:15481]
Member: methylenetetrahydrofolate dehydrogenase (NADP(+)) (EC 1.5.1.5); methenyltetrahydrofolate cyclohydrolase (EC 3.5.4.9). Genes: folD (GH885_19415, A0A6N7R5F8)
  (6R)-5,10-methylene-5,6,7,8-tetrahydrofolate + NADP(+) = (6R)-5,10-methenyltetrahydrofolate + NADPH [RHEA:22812]
  (6R)-5,10-methenyltetrahydrofolate + H2O = (6R)-10-formyltetrahydrofolate + H(+) [RHEA:23700]
Other members. Genes: GH885_01375 (A0A6N7QSA7)
